# Anthocyanin biosynthesis - Setaria italica (foxtail millet)
KEGG pathway sita00942
Organism: Setaria italica (foxtail millet) (Eukaryotes > Plants > Monocots > Grass family)
Derived from the reference map by orthology, which does not show that the pathway is active here.
Class: Metabolism > Biosynthesis of other secondary metabolites

Anthocyanidins (aglycones) and anthocyanins (glycosides) are common plant pigments and belong to a structural subclass of flavonoids characterized by a 2-phenylbenzopyrylium unit. They are derived along the flavonoid modification pathways and further separated into three types, pelargonidin, cyanidin, and delphinidin, due to the different number of hydroxyl groups in the phenyl group.

## Reactions
- Pelargonidin => Pelargonidin 3-O-glucoside. Pelargonidin + UDP-glucose <=> Pelargonidin 3-O-glucoside + UDP (R06534, EC 2.4.1.115). Catalysed by anthocyanidin 3-O-glucosyltransferase: 101786047, 101752764.
- Cyanidin => Cyanidin 3-O-glucoside. Cyanidin + UDP-glucose <=> Cyanidin 3-O-glucoside + UDP (R06535, EC 2.4.1.115). Catalysed by anthocyanidin 3-O-glucosyltransferase: 101786047, 101752764.
- Delphinidin => Delphinidin 3-O-glucoside. Delphinidin + UDP-glucose <=> Delphinidin 3-O-glucoside + UDP (R06536, EC 2.4.1.115). Catalysed by anthocyanidin 3-O-glucosyltransferase: 101786047, 101752764.
